FMN biosynthesis in Sphingomonas prati

Class: Cofactor biosynthesis. Proteins placed by automatic annotation (unreviewed entries).

Sub-pathway: FMN from riboflavin (ATP route)
Step 1 of 1: riboflavin kinase (EC 2.7.1.26); FAD synthase (EC 2.7.7.2). Genes: FHS99_000957 (A0A7W9BQZ6)
  riboflavin + ATP = FMN + ADP + H(+) [RHEA:14357]
  FMN + ATP + H(+) = FAD + diphosphate [RHEA:17237]
